Organism: Secale cereale
Source: MapMan bin assignment (PLAZA 5.0)

Genes assigned to this bin (3):
- GWHGASIY000182
- GWHGASIY002250
- GWHGASIY002252

MapMan bin: Amino acid metabolism > biosynthesis > aspartate family > aspartate-derived amino acids > isoleucine > methionine gamma-lyase
Identifier: 4.1.2.2.8.2
Parent bin: Amino acid metabolism > biosynthesis > aspartate family > aspartate-derived amino acids > isoleucine
